Organism: Companilactobacillus nodensis DSM 19682 = JCM 14932 = NBRC 107160. Proteins placed by automatic annotation (unreviewed entries).

Sub-pathway: chorismate from D-erythrose 4-phosphate and phosphoenolpyruvate
Step 2 of 7: 3-dehydroquinate synthase (EC 4.2.3.4). Genes: aroB (FD03_GL001687, A0A0R1KEL6)
  7-phospho-2-dehydro-3-deoxy-D-arabino-heptonate = 3-dehydroquinate + phosphate [RHEA:21968]
Step 3 of 7: 3-dehydroquinate dehydratase (EC 4.2.1.10). Genes: aroD (FD03_GL001688, A0A0R1KH95)
  3-dehydroquinate = 3-dehydroshikimate + H2O [RHEA:21096]
Step 4 of 7: shikimate dehydrogenase (NADP(+)) (EC 1.1.1.25). Genes: aroE (FD03_GL001685, A0A0R1KJT8)
  shikimate + NADP(+) = 3-dehydroshikimate + NADPH + H(+) [RHEA:17737]
Step 5 of 7: shikimate kinase (EC 2.7.1.71). Genes: aroK (FD03_GL001691, A0A0R1K6T8)
  shikimate + ATP = 3-phosphoshikimate + ADP + H(+) [RHEA:13121]
Step 6 of 7: 3-phosphoshikimate 1-carboxyvinyltransferase (EC 2.5.1.19). Genes: aroA (FD03_GL001689, A0A0R1K7L6), aroA (FD03_GL002056, A0A0R1KAN1)
  3-phosphoshikimate + phosphoenolpyruvate = 5-O-(1-carboxyvinyl)-3-phosphoshikimate + phosphate [RHEA:21256]
Step 7 of 7: chorismate synthase (EC 4.2.3.5). Genes: aroC (FD03_GL001683, A0A0R1K6V8)
  5-O-(1-carboxyvinyl)-3-phosphoshikimate = chorismate + phosphate [RHEA:21020]

Pathway: chorismate biosynthesis (metabolic intermediate biosynthesis) in Companilactobacillus nodensis DSM 19682 = JCM 14932 = NBRC 107160.
